Purine metabolism in Phascolarctobacterium sp. CAG:266 (metagenomic species pangenome msp_0594)
Subsystem of Gut microbiome atlas model msp_0594, a genome-scale metabolic model of Phascolarctobacterium sp. CAG:266 (metagenomic species pangenome msp_0594). It holds 66 reactions.
The model file names no subsystems; reactions are grouped by the subsystem or pathway that their identifiers have in BiGG, VMH, KEGG or MetaCyc, so a group may be only a fragment of its pathway.

1. ATP phosphohydrolase (protein-secreting), EC 3.6.1.3, 3.6.1.5, 3.6.1.8, 3.6.1.15, 3.6.3.1, 3.6.3.2, 3.6.3.3, 3.6.3.4, 3.6.3.5, 3.6.3.6, 3.6.3.7, 3.6.3.8, 3.6.3.9, 3.6.3.10, 3.6.3.11, 3.6.3.12, 3.6.3.14, 3.6.3.15, 3.6.3.16, 3.6.3.17, 3.6.3.18, 3.6.3.19, 3.6.3.20, 3.6.3.21, 3.6.3.22, 3.6.3.23, 3.6.3.24, 3.6.3.25, 3.6.3.26, 3.6.3.27, 3.6.3.28, 3.6.3.29, 3.6.3.30, 3.6.3.31, 3.6.3.32, 3.6.3.33, 3.6.3.34, 3.6.3.35, 3.6.3.36, 3.6.3.37, 3.6.3.38, 3.6.3.39, 3.6.3.40, 3.6.3.41, 3.6.3.42, 3.6.3.43, 3.6.3.44, 3.6.3.46, 3.6.3.47, 3.6.3.48, 3.6.3.49, 3.6.3.50, 3.6.3.51, 3.6.3.52, 3.6.3.53, 3.6.4.1, 3.6.4.2, 3.6.4.3, 3.6.4.4, 3.6.4.5, 3.6.4.6, 3.6.4.7, 3.6.4.8, 3.6.4.9, 3.6.4.10, 3.6.4.11, 3.6.1.-
   H2O + ATP -> ADP + Phosphate + H+  (cytosol)

2. ATP pyrophosphate-lyase (cyclizing), EC 4.6.1.1
   ATP -> PPi + cAMP  (cytosol)

3. ATP:AMP phosphotransferase, EC 2.7.4.3
   ATP + AMP <-> 2 ADP  (cytosol)

4. Adenosine 5'-monophosphate phosphohydrolase, EC 3.1.3.5, 3.1.3.5
   H2O + AMP -> Phosphate + H+ + Adenosine  (cytosol)

5. Adenosine ribohydrolase, EC 3.2.2.1, 3.2.2.7, 3.2.2.8
   H2O + Adenosine <-> D-Ribose + Adenine  (cytosol)

6. Guanosine ribohydrolase, EC 3.2.2.1, 3.2.2.8
   H2O + Guanosine <-> D-Ribose + Guanine  (cytosol)

7. Inosine ribohydrolase, EC 3.2.2.1, 3.2.2.2, 3.2.2.8
   H2O + Inosine <-> D-Ribose + HYXN  (cytosol)

8. Xanthosine ribohydrolase, EC 3.2.2.1, 3.2.2.8
   H2O + Xanthosine <-> D-Ribose + XAN  (cytosol)

9. XMP:pyrophosphate phosphoribosyltransferase, EC 2.4.2.22, 2.4.2.8
   PRPP + XAN -> PPi + XMP  (cytosol)

10. IMP:NAD+ oxidoreductase, EC 1.1.1.205
   H2O + NAD + IMP <-> NADH + H+ + XMP  (cytosol)

11. Xanthosine-5'-phosphate:ammonia ligase (AMP-forming), EC 6.3.4.1, 6.3.5.2
   ATP + NH3 + XMP <-> PPi + AMP + H+ + GMP  (cytosol)

12. ATP:(d)GMP phosphotransferase, EC 2.7.4.8
   ATP + GMP <-> ADP + GDP  (cytosol)

13. Guanosine 5'-monophosphate phosphohydrolase, EC 3.1.3.5, 3.1.3.5
   H2O + GMP -> Phosphate + H+ + Guanosine  (cytosol)

14. guanosine:orthophosphate ribosyltransferase, EC 2.4.2.1, 2.4.2.15
   Phosphate + H+ + Guanosine <-> Guanine + Ribose 1-phosphate  (cytosol)

15. GMP:pyrophosphate phosphoribosyltransferase, EC 2.4.2.7, 2.4.2.8, 2.4.2.22
   PRPP + Guanine -> PPi + GMP  (cytosol)

16. Guanine aminohydrolase, EC 3.5.4.3
   H2O + H+ + Guanine -> NH3 + XAN  (cytosol)

17. Xanthosine:orthophosphate ribosyltransferase, EC 2.4.2.1
   Phosphate + H+ + Xanthosine <-> XAN + Ribose 1-phosphate  (cytosol)

18. Adenosine:orthophosphate ribosyltransferase, EC 2.4.2.1
   Phosphate + H+ + Adenosine <-> Adenine + Ribose 1-phosphate  (cytosol)

19. AMP:pyrophosphate phosphoribosyltransferase, EC 2.4.2.7, 2.4.2.8
   PRPP + Adenine -> PPi + AMP  (cytosol)

20. Adenine aminohydrolase, EC 3.5.4.2
   H2O + H+ + Adenine -> NH3 + HYXN  (cytosol)

21. IMP:pyrophosphate phosphoribosyltransferase, EC 2.4.2.8
   PRPP + HYXN -> PPi + IMP  (cytosol)

22. Inosine 5'-monophosphate phosphohydrolase, EC 3.1.3.5, 3.1.3.5
   H2O + IMP -> Phosphate + H+ + Inosine  (cytosol)

23. inosine:orthophosphate ribosyltransferase, EC 2.4.2.1, 2.4.2.15
   Phosphate + H+ + Inosine <-> HYXN + Ribose 1-phosphate  (cytosol)

24. Deoxyinosine:orthophosphate ribosyltransferase, EC 2.4.2.1, 2.4.2.4
   Phosphate + H+ + Deoxyinosine <-> HYXN + deoxyribose-1-phosphate  (cytosol)

25. Deoxyguanosine:orthophosphate ribosyltransferase, EC 2.4.2.1, 2.4.2.4
   Phosphate + H+ + Deoxyguanosine <-> Guanine + deoxyribose-1-phosphate  (cytosol)

26. Deoxyadenosine:orthophosphate ribosyltransferase, EC 2.4.2.1, 2.4.2.4
   Phosphate + H+ + Deoxyadenosine <-> Adenine + deoxyribose-1-phosphate  (cytosol)

27. IMP 1,2-hydrolase (decyclizing), EC 3.5.4.10
   H2O + IMP <-> FAICAR  (cytosol)

28. IMP:L-aspartate ligase (GDP-forming), EC 6.3.4.4
   GTP + L-Aspartate + IMP <-> Phosphate + GDP + 2 H+ + Adenylosuccinate  (cytosol)

29. N6-(1,2-Dicarboxyethyl)AMP AMP-lyase, EC 4.3.2.2
   Adenylosuccinate <-> AMP + Fumarate  (cytosol)

30. 1-(5'-Phosphoribosyl)-5-amino-4-(N-succinocarboxamide)-imidazole, EC 4.3.2.2
   SAICAR <-> Fumarate + AICAR  (cytosol)

31. 10-Formyltetrahydrofolate:5'-phosphoribosyl-5-amino-4-, EC 2.1.2.3
   10-Formyltetrahydrofolate + AICAR -> Tetrahydrofolate + FAICAR  (cytosol)

32. Xanthosine-5'-phosphate:L-glutamine amido-ligase (AMP-forming), EC 6.3.5.2
   H2O + ATP + L-Glutamine + XMP -> PPi + AMP + L-Glutamate + H+ + GMP  (cytosol)

33. Xanthosine 5'-phosphate phosphohydrolase, EC 3.1.3.5, 3.1.3.5
   H2O + XMP -> Phosphate + H+ + Xanthosine  (cytosol)

34. ATP:nucleoside-diphosphate phosphatransferase, EC 2.7.4.6
   ATP + GDP <-> ADP + GTP  (cytosol)

35. ATP:nucleoside-diphosphate phosphatransferase, EC 2.7.4.6
   ATP + NDP <-> ADP + NTP  (cytosol)

36. Guanosine 5'-triphosphate pyrophosphohydrolase, EC 3.6.1.8, 3.6.1.19
   H2O + GTP -> PPi + GMP  (cytosol)

37. ATP:GTP 3'-pyrophosphotransferase, EC 2.7.6.5
   ATP + GTP -> AMP + Guanosine 5'-triphosphate,3'-diphosphate  (cytosol)

38. Guanosine 3'-diphosphate 5'-triphosphate 5'-phosphohydrolase, EC 3.6.1.11, 3.6.1.40
   H2O + Guanosine 5'-triphosphate,3'-diphosphate -> Phosphate + H+ + Guanosine 3',5'-bis(diphosphate)  (cytosol)

39. GTP:pyruvate O2-phosphotransferase, EC 2.7.1.40
   GDP + Phosphoenolpyruvate -> Pyruvate + GTP  (cytosol)

40. GTP pyrophosphate-lyase (cyclizing), EC 4.6.1.1, 4.6.1.2
   GTP -> PPi + cGMP  (cytosol)

41. ATP:sulfate adenylyltransferase, EC 2.7.7.4
   ATP + Sulfate + H+ -> PPi + APS  (cytosol)

42. ATP:nucleoside-diphosphate phosphatransferase, EC 2.7.4.6
   ATP + IDP <-> ADP + ITP  (cytosol)

43. Inosine 5'-triphosphate pyrophosphohydrolase, EC 3.6.1.8, 3.6.1.19
   H2O + ITP -> PPi + IMP  (cytosol)

44. ADPribose ribophosphohydrolase, EC 3.6.1.13
   H2O + ADPribose -> AMP + ribose-5-phosphate  (cytosol)

45. 5-Phosphoribosylamine:pyrophosphate phosphoribosyltransferase, EC 2.4.2.14
   H2O + L-Glutamine + PRPP -> PPi + L-Glutamate + 5-Phosphoribosylamine  (cytosol)

46. 5-Phospho-D-ribosylamine:glycine ligase (ADP-forming), EC 6.3.4.13
   ATP + Glycine + 5-Phosphoribosylamine -> ADP + Phosphate + H+ + GAR  (cytosol)

47. 10-Formyltetrahydrofolate:5'-phosphoribosylglycinamide, EC 2.1.2.2
   10-Formyltetrahydrofolate + GAR -> H+ + Tetrahydrofolate + N-Formyl-GAR  (cytosol)

48. 5'-Phosphoribosylformylglycinamide:L-glutamine amido-ligase, EC 6.3.5.3
   H2O + ATP + L-Glutamine + N-Formyl-GAR -> ADP + Phosphate + L-Glutamate + H+ + 5'-Phosphoribosylformylglycinamidine  (cytosol)

49. 2-(Formamido)-N1-(5-phosphoribosyl)acetamidine cyclo-ligase, EC 6.3.3.1
   ATP + 5'-Phosphoribosylformylglycinamidine <-> ADP + Phosphate + H+ + AIR  (cytosol)

50. XTP pyrophosphohydrolase, EC 3.6.1.19
   H2O + XTP -> PPi + XMP  (cytosol)

51. ATP:nucleoside-diphosphate phosphatransferase, EC 2.7.4.6
   ATP + dIDP <-> ADP + dITP  (cytosol)

52. 2'-Deoxyinosine-5'-triphosphate pyrophosphohydrolase, EC 3.6.1.19
   H2O + dITP -> PPi + dIMP  (cytosol)

53. 2',3'-Cyclic AMP 3'-nucleotidohydrolase, EC 3.1.4.16
   H2O + 2',3'-Cyclic AMP -> 3'-AMP  (cytosol)

54. 3'-Adenosine monophosphate phosphohydrolase, EC 3.1.3.6
   H2O + 3'-AMP -> Phosphate + H+ + Adenosine  (cytosol)

55. (S)(+)-Allantoin racemase, EC 5.1.99.3
   Allantoin <-> (R)-Allantoin  (cytosol)

56. 1-(5-Phosphoribosyl)-5-amino-4-carboxyimidazole:L-aspartate ligase, EC 6.3.2.6
   ATP + L-Aspartate + 5'-Phosphoribosyl-4-carboxy-5-aminoimidazole -> ADP + Phosphate + 2 H+ + SAICAR  (cytosol)

57. 2',3'-Cyclic GMP 3'-nucleotidohydrolase, EC 3.1.4.16
   H2O + 2',3'-Cyclic GMP -> Gp  (cytosol)

58. Guanosine 3'-phosphate phosphohydrolase, EC 3.1.3.6
   H2O + Gp -> Phosphate + H+ + Guanosine  (cytosol)

59. 5-carboxyamino-1-(5-phospho-D-ribosyl)imidazole carboxymutase, EC 5.4.99.18
   5'-Phosphoribosyl-4-carboxy-5-aminoimidazole -> H+ + 5-phosphoribosyl-5-carboxyaminoimidazole  (cytosol)

60. Ribonucleotide reductase: GTP, EC 1.17.4.2
   GTP + trdrd -> H2O + dGTP + trdox  (cytosol)

61. 2'-Deoxyguanosine 5'-triphosphate pyrophosphohydrolase, EC 3.6.1.19
   H2O + dGTP -> PPi + dGMP  (cytosol)

62. 2'-Deoxyguanosine 5'-monophosphate phosphohydrolase, EC 3.1.3.5, 3.1.3.5
   H2O + dGMP -> Phosphate + H+ + Deoxyguanosine  (cytosol)

63. dGTP triphosphohydrolase, EC 3.1.5.1
   H+ + Deoxyguanosine + Triphosphate -> H2O + dGTP  (cytosol)

64. ATP:nucleoside-diphosphate phosphatransferase, EC 2.7.4.6
   ATP + dGDP <-> ADP + dGTP  (cytosol)

65. ATP:(d)GMP phosphotransferase, EC 2.7.4.12, 2.7.4.8
   ATP + dGMP <-> ADP + dGDP  (cytosol)

66. dATP:pyruvate O2-phosphotransferase, EC 2.7.1.40
   Phosphoenolpyruvate + dGDP -> Pyruvate + dGTP  (cytosol)